A KEGG organism pathway
Organism: Marinobacter psychrophilus (Prokaryotes > Bacteria > other Gammaproteobacteria > Marinobacter)
Projected from a reference pathway through KEGG orthologs, so not all of it need apply to this organism.

Reactions
* Formaldehyde => Formate. Formaldehyde + NAD+ + H2O <=> Formate + NADH + H+ (R00604, EC 1.2.1.46). Catalysed by glutathione-independent formaldehyde dehydrogenase: ABA45_02055.
* 2-Chloroethanol => Chloroacetaldehyde. 2-Chloroethanol + 2 Ferricytochrome c <=> Chloroacetaldehyde + 2 Ferrocytochrome c + 2 H+ (R05285, EC 1.1.2.8). Catalysed by alcohol dehydrogenase (cytochrome c): ABA45_06200.
* Chloroacetaldehyde => Chloroacetic acid. Chloroacetaldehyde + NAD+ + H2O <=> Chloroacetic acid + NADH + H+ (R05286, EC 1.2.1.3). Catalysed by aldehyde dehydrogenase (NAD+): ABA45_14505.
* Chloroacetic acid => Glycolate. Chloroacetic acid + H2O <=> Glycolate + Hydrochloric acid (R05287, EC 3.8.1.2). Catalysed by 2-haloacid dehalogenase: ABA45_08510.
* trans-3-Chloro-2-propene-1-ol => trans-3-Chloroallyl aldehyde. trans-3-Chloro-2-propene-1-ol + NAD+ <=> trans-3-Chloroallyl aldehyde + NADH + H+ (R05233, EC 1.1.1.1). Catalysed by alcohol dehydrogenase: ABA45_07285; S-(hydroxymethyl)glutathione dehydrogenase / alcohol dehydrogenase: ABA45_01150.
* trans-3-Chloroallyl aldehyde => trans-3-Chloroacrylic acid. trans-3-Chloroallyl aldehyde + H2O <=> trans-3-Chloroacrylic acid + 2 H+ (R05237, EC 1.2.1.3). Catalysed by aldehyde dehydrogenase (NAD+): ABA45_14505.
* cis-3-Chloro-2-propene-1-ol => cis-3-Chloroallyl aldehyde. cis-3-Chloro-2-propene-1-ol + NAD+ <=> cis-3-Chloroallyl aldehyde + NADH + H+ (R05234, EC 1.1.1.1). Catalysed by alcohol dehydrogenase: ABA45_07285; S-(hydroxymethyl)glutathione dehydrogenase / alcohol dehydrogenase: ABA45_01150.
* cis-3-Chloroallyl aldehyde => cis-3-Chloroacrylic acid. cis-3-Chloroallyl aldehyde + H2O <=> cis-3-Chloroacrylic acid + 2 H+ (R05238, EC 1.2.1.3). Catalysed by aldehyde dehydrogenase (NAD+): ABA45_14505.

This pathway is Chloroalkane and chloroalkene degradation - Marinobacter psychrophilus.
KEGG pathway mpq00625
Class: Metabolism > Xenobiotics biodegradation and metabolism
